# Ziprasidone Dopamine Antagonist Action Pathway (SMP0126472, PW128071)

Organism: Homo sapiens
Category: Metabolite Pathway / Drug Action

## Description
Ziprasidone is an atypical antipsychotic used to treat schizophrenia, bipolar mania, and acute agitation in schizophrenic patients. It also indicated improvement on the manic syndrome subscale that measures symptoms of mania such as mood, insomnia, excessive energy and activity, and overall behavior and ideation. Ziprasidone is also used as off-labeled for monotherapy in acute hypomania, monotherapy as maintenance treatment for adult patients with bipolar I disorder, hyperactivity treatment, and for the treatment of delirium in the ICU. Ziprasidone presents in both oral capsule and intramuscular injection formulations. Ziprasidone is an atypical antipsychotic that has a binding affinity for dopaminergic (DA), serotonergic (5HT), adrenergic (a1), and histaminergic (HA) receptors. Regarding treatment for schizophrenia, antagonism of the dopamine (D2) receptor in the mesolimbic pathway has proven efficacious in diminishing positive symptoms, whereas the antagonism of the 5HT2A receptor in the mesocortical pathway has demonstrated reduction of negative symptoms of psychosis. Its efficacy and mechanism of action for treating bipolar disorder are unknown. The antagonization of both histaminergic and adrenergic (a1) receptors can induce somnolence and orthostatic hypotension.

## Reactions among these elements
1. L-Tyrosine => L-Dopa; enzyme: Tyrosine 3-monooxygenase (TH)
2. L-Dopa => Dopamine + Carbon dioxide; enzyme: Aromatic-L-amino-acid decarboxylase (DDC)

## Proteins
D(2) dopamine receptor (DRD2, P14416); Voltage-dependent P/Q-type calcium channel subunit alpha-1A (CACNA1A, O00555); Voltage-dependent L-type calcium channel subunit beta-1 (CACNB1, Q02641); Voltage-dependent calcium channel subunit alpha-2/delta-2 (CACNA2D2, Q9NY47); Sodium-dependent dopamine transporter (SLC6A3, Q01959); Synaptic vesicular amine transporter (SLC18A2, Q05940); Solute carrier family 22 member 1 (SLC22A1, O15245); Aromatic-L-amino-acid decarboxylase (DDC, P20711); Tyrosine 3-monooxygenase (TH, P07101); Guanine nucleotide-binding protein G(s) subunit alpha isoforms short (GNAS, P63092)

## Compounds and other labels in the diagram
Calcium; Carbon dioxide; Dihydrobiopterin; Dopamine; Guanosine diphosphate; L-Dopa; L-Tyrosine; Oxygen; Pyridoxal 5'-phosphate; Sodium; Tetrahydrobiopterin; Water; Ziprasidone

## References
PMID 29126136, PMID 30475775, PMID 30466209, PMID 30395549, PMID 34518532, PMID 28846230, PMID 2590185, PMID 1612608, PMID 1540578, PMID 2887169, PMID 2882428, PMID 2888085, PMID 11176968, PMID 10049321, PMID 8898206, PMID 1385409, PMID 1309651, PMID 7916667, PMID 9880589, PMID 10766861